One carbon pool by folate in unclassified Lachnospiraceae (metagenomic species pangenome msp_1991)
Subsystem of Gut microbiome atlas model msp_1991, a genome-scale metabolic model of unclassified Lachnospiraceae (metagenomic species pangenome msp_1991). It holds 4 reactions.
The model file names no subsystems; reactions are grouped by the subsystem or pathway that their identifiers have in BiGG, VMH, KEGG or MetaCyc, so a group may be only a fragment of its pathway.

- H2O + 5-10-Methenyltetrahydrofolate + GAR => 2 H+ + Tetrahydrofolate + N-Formyl-GAR in the cytosol. rxn03005 (EC 2.1.2.2), no gene assigned.
- ATP + Formate + Tetrahydrofolate => ADP + Phosphate + 10-Formyltetrahydrofolate in the cytosol. Formate:tetrahydrofolate ligase (ADP-forming) (EC 3.5.4.9, 6.3.4.3), no gene assigned.
- 2 NAD + Tetrahydrofolate <=> 2 NADH + 2 H+ + Folate in the cytosol. 5,6,7,8-Tetrahydrofolate:NAD+ oxidoreductase (EC 1.5.1.3), no gene assigned.
- NADH + H+ + 5-10-Methylenetetrahydrofolate => NAD + 5-Methyltetrahydrofolate in the cytosol. 5-methyltetrahydrofolate:NAD+ oxidoreductase (EC 1.5.1.20), no gene assigned.